Nitrate reduction (assimilation) in Phenylobacterium deserti

Class: Nitrogen metabolism. Proteins placed by automatic annotation (unreviewed entries).

Other members. Genes: DJ018_15545 (A0A328A9Z4)
